Pathway: Riboflavin metabolism - Veillonella orientalis
KEGG pathway vor00740
Organism: Veillonella orientalis (Prokaryotes > Bacteria > other Bacillota > Veillonella)
Derived from the reference map by orthology, which does not show that the pathway is active here.
Class: Metabolism > Metabolism of cofactors and vitamins

## Riboflavin biosynthesis, plants and bacteria, GTP => riboflavin/FMN/FAD (module M00125, partly present)
Step 1: GTP => 2,5-Diamino-6-(5-phospho-D-ribosylamino)pyrimidin-4(3H)-one. GTP + 4 H2O <=> Formate + 2,5-Diamino-6-(5-phospho-D-ribosylamino)pyrimidin-4(3H)-one + 2 Orthophosphate (R00425, EC 3.5.4.25). Catalysed by 3,4-dihydroxy 2-butanone 4-phosphate synthase / GTP cyclohydrolase II: ribA (VEIS_07010).
Step 2: 2,5-Diamino-6-(5-phospho-D-ribosylamino)pyrimidin-4(3H)-one => 5-Amino-6-(5'-phosphoribosylamino)uracil. 2,5-Diamino-6-(5-phospho-D-ribosylamino)pyrimidin-4(3H)-one + H2O <=> 5-Amino-6-(5'-phosphoribosylamino)uracil + Ammonia (R03459, EC 3.5.4.26). Catalysed by diaminohydroxyphosphoribosylaminopyrimidine deaminase / 5-amino-6-(5-phosphoribosylamino)uracil reductase: ribD (VEIS_07030).
Step 3: 5-Amino-6-(5'-phosphoribosylamino)uracil => 5-Amino-6-(5'-phospho-D-ribitylamino)uracil. 5-Amino-6-(5'-phospho-D-ribitylamino)uracil + NADP+ <=> 5-Amino-6-(5'-phosphoribosylamino)uracil + NADPH + H+ (R03458, EC 1.1.1.193). Catalysed by diaminohydroxyphosphoribosylaminopyrimidine deaminase / 5-amino-6-(5-phosphoribosylamino)uracil reductase: ribD.
Step 4: 5-Amino-6-(5'-phospho-D-ribitylamino)uracil => 5-Amino-6-(1-D-ribitylamino)uracil. Reaction R07280. No gene is listed for this step.
Step 5: New starting compound: D-Ribulose 5-phosphate => L-3,4-Dihydroxybutan-2-one 4-phosphate. D-Ribulose 5-phosphate <=> L-3,4-Dihydroxybutan-2-one 4-phosphate + Formate (R07281, EC 4.1.99.12). Catalysed by 3,4-dihydroxy 2-butanone 4-phosphate synthase / GTP cyclohydrolase II: ribA.
Step 6: 5-Amino-6-(1-D-ribitylamino)uracil + L-3,4-Dihydroxybutan-2-one 4-phosphate => 6,7-Dimethyl-8-(D-ribityl)lumazine. 5-Amino-6-(1-D-ribitylamino)uracil + L-3,4-Dihydroxybutan-2-one 4-phosphate <=> 6,7-Dimethyl-8-(D-ribityl)lumazine + 2 H2O + Orthophosphate (R04457, EC 2.5.1.78). Catalysed by 6,7-dimethyl-8-ribityllumazine synthase: ribH (VEIS_07000).
Step 7: 6,7-Dimethyl-8-(D-ribityl)lumazine => Riboflavin. 2 6,7-Dimethyl-8-(D-ribityl)lumazine <=> Riboflavin + 5-Amino-6-(1-D-ribitylamino)uracil (R00066, EC 2.5.1.9). Catalysed by riboflavin synthase: ribC_2 (VEIS_07020).
Step 8: Riboflavin => FMN. ATP + Riboflavin <=> ADP + FMN (R00549, EC 2.7.1.26). Catalysed by riboflavin kinase / FMN adenylyltransferase: ribC_1 (VEIS_05390).
Step 9: FMN => FAD. ATP + FMN <=> Diphosphate + FAD (R00161, EC 2.7.7.2). Catalysed by riboflavin kinase / FMN adenylyltransferase: ribC_1.

## Further reactions
- Dimethylallyl diphosphate => Dimethylallyl phosphate. Dimethylallyl diphosphate + H2O <=> Dimethylallyl phosphate + Orthophosphate (R12896, EC 3.6.1.-). Catalysed by ADP-ribose diphosphatase: VEIS_05230.
- Prenol => Dimethylallyl phosphate. Prenol + ATP <=> Dimethylallyl phosphate + ADP (R12897, EC 2.7.1.-). Catalysed by hydroxyethylthiazole kinase: VEIS_02980.
